Pathway: D-Amino acid metabolism - Leptospira noguchii
KEGG pathway lno00470
Organism: Leptospira noguchii (Prokaryotes > Bacteria > Spirochaetota > Leptospira)
Derived from the reference map by orthology, which does not show that the pathway is active here.
Class: Metabolism > Metabolism of other amino acids

[Reactions]
* L-Alanine <=> D-Alanine (R00401, EC 5.1.1.1). Catalysed by alanine racemase: alr (MAL08_19225).
* D-Alanine => D-Alanyl-D-alanine. ATP + 2 D-Alanine <=> ADP + Orthophosphate + D-Alanyl-D-alanine (R01150, EC 6.3.2.4). Catalysed by D-alanine-D-alanine ligase: MAL08_06540, MAL08_08695.
* D-Glutamine => D-Glutamate. D-Glutamine + H2O <=> D-Glutamate + Ammonia (R01579, EC 3.5.1.2). Catalysed by phosphoribosylformylglycinamidine synthase subunit PurQ / glutaminase: purQ (MAL08_03125).
* D-Glutamate => UDP-N-acetylmuramoyl-L-alanyl-D-glutamate. ATP + UDP-N-acetylmuramoyl-L-alanine + D-Glutamate <=> ADP + Orthophosphate + UDP-N-acetylmuramoyl-L-alanyl-D-glutamate (R02783, EC 6.3.2.9). Catalysed by UDP-N-acetylmuramoylalanine--D-glutamate ligase: murD (MAL08_13980).
* L-Glutamate <=> D-Glutamate (R00260, EC 5.1.1.3). Catalysed by glutamate racemase: murI (MAL08_13020).
* LL-2,6-Diaminoheptanedioate <=> meso-2,6-Diaminoheptanedioate (R02735, EC 5.1.1.7). Catalysed by diaminopimelate epimerase: dapF (MAL08_00395).
* meso-2,6-Diaminoheptanedioate => L-Lysine. meso-2,6-Diaminoheptanedioate <=> L-Lysine + CO2 (R00451, EC 4.1.1.20). Catalysed by diaminopimelate decarboxylase: MAL08_05085.
